Organism: Cupriavidus gilardii J11. Proteins placed by automatic annotation (unreviewed entries).

Sub-pathway: L-seryl-tRNA(Sec) from L-serine and tRNA(Sec)
Step 1 of 1: serine--tRNA ligase (EC 6.1.1.11). Genes: serS (L602_003500000390, A0A562BBX7)
  tRNA(Sec) + L-serine + ATP = L-seryl-tRNA(Sec) + AMP + diphosphate + H(+) [RHEA:42580]
  tRNA(Ser) + L-serine + ATP = L-seryl-tRNA(Ser) + AMP + diphosphate + H(+) [RHEA:12292]

Pathway: selenocysteinyl-tRNA(Sec) biosynthesis (aminoacyl-trna biosynthesis) in Cupriavidus gilardii J11.
